EMBL GEMs Trueperella bernardiae LCDC 89 0504: genome-scale metabolic model of Trueperella bernardiae LCDC 89 0504
Built automatically with CarveMe from the RefSeq genome (Machado et al. 2018, PMID 30192979).

The model has 1038 reactions, 788 metabolites and 456 genes. Metabolites by compartment: cytosol 558, periplasm 119, extracellular space 111.
The model file names no subsystems; reactions are grouped by the subsystem or pathway that their identifiers have in BiGG, VMH, KEGG or MetaCyc, so a group may be only a fragment of its pathway.

Subsystems (reactions, genes):
- Exchange and demand reactions: 109, 0
- Transport, Inner Membrane: 76, 22
- Alternate Carbon Metabolism: 73, 49
- Nucleotide Salvage Pathway: 72, 38
- Cofactor and Prosthetic Group Biosynthesis: 64, 56
- Transport: 64, 42
- Cell Envelope Biosynthesis: 62, 27
- Glycerophospholipid metabolism: 50, 8
- Inorganic Ion Transport and Metabolism: 40, 15
- Transport, extracellular: 36, 23
- Transport, Outer Membrane Porin: 27, 0
- Purine and Pyrimidine Biosynthesis: 21, 19
- Tyrosine, Tryptophan, and Phenylalanine Metabolism: 20, 17
- Glycolysis / Gluconeogenesis: 20, 21
- Methionine Metabolism: 16, 11
- Arginine and proline metabolism: 15, 13
- Valine, leucine, and isoleucine metabolism: 15, 12
- Murein Recycling: 13, 9
- Membrane Lipid Metabolism: 13, 1
- Threonine and Lysine Metabolism: 10, 11
- Histidine metabolism: 10, 11
- Oxidative Phosphorylation: 10, 14
- Pentose phosphate pathway: 10, 10
- Murein Biosynthesis: 10, 4
- Citric Acid Cycle: 9, 12
- Glycine and Serine Metabolism: 9, 11
- Membrane Metabolism: 9, 0
- Folate Metabolism: 8, 5
- Cysteine Metabolism: 7, 7
- Reactions with no subsystem: 7, 5
- Fatty Acid Metabolism: 6, 0
- Pyruvate metabolism: 5, 5
- Amino acids and related molecules: 5, 3
- Transport, Outer Membrane: 5, 0
- 4 hydroxyphenylacetate catabolism: 4, 2
- Tyrosine metabolism: 4, 1
- Vitamins and Cofactor Biosynthesis: 4, 3
- Polyprenyl Metabolism: 4, 1
- Fatty acid activation: 4, 3
- Anaplerotic Reactions: 4, 4
- Lipopolysaccharide Biosynthesis / Recycling: 4, 0
- Fatty Acid Degradation: 3, 3
- Alanine and Aspartate Metabolism: 3, 3
- Methylglyoxal Metabolism: 3, 7
- Redox Metabolism: 3, 5
- Pyrimidine metabolism: 3, 2
- Starch and sucrose metabolism: 3, 2
- Central Metabolism: 3, 6
- Galactose metabolism: 3, 2
- Amino Acid Metabolism: 3, 3
- Lipids: 2, 1
- Nucleotide Metabolism: 2, 2
- TCA cycle: 2, 0
- Carbohydrates and related molecules: 2, 1
- Butanoate metabolism: 2, 1
- Folate biosynthesis: 2, 0
- Glyoxylate Metabolism: 2, 1
- Glycine, serine, alanine, and threonine metabolism: 2, 1
- Sugar Metabolism: 2, 2
- NAD Metabolism: 2, 2
- Biomass and maintenance functions: 2, 3
- Respiration: 2, 2
- Aminosugars metabolism: 1, 1
- Nucleotides: 1, 1
- Ubiquinone Biosynthesis: 1, 1
- Starch metabolism: 1, 1
- Transport, ABC system: 1, 0
- Alternate Carbon and Nitrogen source, Amines and Polyamines Metabolism: 1, 0
- Glycerolipid metabolism: 1, 1
- Fatty acid synthesis: 1, 0
- Phosphate and sulfur: 1, 0
- Membrane bioenergetics: 1, 1
- Glutamate metabolism: 1, 1
- Glycogen Metabolism: 1, 1
- Glyoxylate and dicarboxylate metabolism: 1, 1
- Calvin cycle/Pentose phosphate pathway: 1, 0
- Channel-type facilitator: 1, 2
- Wood Ljungadhl Pathway: 1, 0
- Nicotinate and nicotinamide metabolism: 1, 1
- Purine metabolism: 1, 1
- Propanoate metabolism: 1, 1
- CoA Biosynthesis: 1, 1
- Nucleotides and nucleic acids: 1, 1
- Pentose and glucuronate interconversions: 1, 2
- Fructose and mannose metabolism: 1, 2
- Cofactor Metabolism: 1, 1
- Oxidoreduction of electron transfer metabolites: 1, 0
- SUCC transport: 1, 1
- FUM transport: 1, 1
- Sulfur metabolism: 1, 0
- Lipopolysaccharide biosynthesis: 1, 1
- Cofactor and Prosthetic Group Metabolism: 1, 2
- Nucleotide interconversion: 1, 0
- Tryptophan metabolism: 1, 2
- Aminosugar metabolism: 1, 1

Biomass reaction Biomass reaction: 0.000215957 10-Formyltetrahydrofolate + 0.497466 L-Alanine + 0.000215957 S-Adenosyl-L-methionine + 0.286451 L-Arginine + 0.233442 L-Asparagine + 0.233442 L-Aspartate + 52.4155 ATP + 0.00504062 Calcium + 0.00504062 Chloride + 0.000557809 Coenzyme A + 9.68419e-05 Co2+ + 0.129292 CTP + 0.000686609 Cu2+ + 0.0886878 L-Cysteine + 0.0253397 DATP + 0.0261638 DCTP + 0.0261638 DGTP + 0.0253397 DTTP + 0.000215957 Flavin adenine dinucleotide oxidized + 0.00650293 Fe2+ + 0.00756142 Fe3+ + 0.254849 L-Glutamine + 0.254849 L-Glutamate + 0.59329 Glycine + 0.208303 GTP + 47.0666 H2O + 0.0917461 L-Histidine + 0.281354 L-Isoleucine + 0.189029 Potassium + 0.436303 L-Leucine + 0.332324 L-Lysine + 0.148832 L-Methionine + 0.00840103 Magnesium + 0.000215957 5,10-Methylenetetrahydrofolate + 0.000669178 Mn2+ + 9.68419e-05 Menaquinol 8 + 0.00177318 Nicotinamide adenine dinucleotide + 0.000432883 Nicotinamide adenine dinucleotide phosphate + 0.179414 L-Phenylalanine + 0.214074 L-Proline + 0.000215957 Pyridoxal 5'-phosphate + 0.000215957 Riboflavin + 0.208977 L-Serine + 0.004201 Sulfate + 0.000215957 5,6,7,8-Tetrahydrofolate + 0.000215957 Thiamine diphosphate + 0.245675 L-Threonine + 0.0550478 L-Tryptophan + 0.133541 L-Tyrosine + 0.0968419 Undecaprenyl-diphospho-N-acetylmuramoyl-(N-acetylglucosamine)-L-ala-D-glu-meso-2,6-diaminopimeloyl-D-ala-D-ala + 0.139553 UTP + 0.409798 L-Valine + 0.000330231 Zinc => 52.2462 ADP + 52.2462 H+ + 52.242 Phosphate + 0.749462 Diphosphate